Protein biosynthesis > translation initiation > Pre-Initiation Complex (PIC) module > eIF2 Met-tRNA binding factor activity > eIF2 Met-tRNA binding factor complex
Solanum tuberosum, MapMan bin assignment (Mercator4 v7, UniTato)

Identifier: 17.3.1.2.1
Parent bin: Protein biosynthesis > translation initiation > Pre-Initiation Complex (PIC) module > eIF2 Met-tRNA binding factor activity
Child terms with annotated genes: Protein biosynthesis > translation initiation > Pre-Initiation Complex (PIC) module > eIF2 Met-tRNA binding factor activity > eIF2 Met-tRNA binding factor complex > eIF2-alpha component activity (4); Protein biosynthesis > translation initiation > Pre-Initiation Complex (PIC) module > eIF2 Met-tRNA binding factor activity > eIF2 Met-tRNA binding factor complex > component *(eIF2-beta) (1); Protein biosynthesis > translation initiation > Pre-Initiation Complex (PIC) module > eIF2 Met-tRNA binding factor activity > eIF2 Met-tRNA binding factor complex > component *(eIF2-gamma) (4)

Protein biosynthesis > translation initiation > Pre-Initiation Complex (PIC) module > eIF2 Met-tRNA binding factor activity > eIF2 Met-tRNA binding factor complex > eIF2-alpha component activity (4):
- Soltu.DM.11G017130
- Soltu.DM.08G029790
- Soltu.DM.03G013270
- Soltu.DM.04G019750

Protein biosynthesis > translation initiation > Pre-Initiation Complex (PIC) module > eIF2 Met-tRNA binding factor activity > eIF2 Met-tRNA binding factor complex > component *(eIF2-beta) (1):
- Soltu.DM.06G032880

Protein biosynthesis > translation initiation > Pre-Initiation Complex (PIC) module > eIF2 Met-tRNA binding factor activity > eIF2 Met-tRNA binding factor complex > component *(eIF2-gamma) (4):
- Soltu.DM.01G021690
- Soltu.DM.05G024780
- Soltu.DM.12G001470
- Soltu.DM.12G015100
